MapMan bin: Cell wall organisation > pectin > modification and degradation > pectin lyase
Species: Helianthus annuus
Database: MapMan bin assignment (PLAZA 5.0)
Identifier: 21.3.5.3
Parent bin: Cell wall organisation > pectin > modification and degradation

Genes assigned to this bin (1):
- HanXRQChr09g0270091
